MapMan bin: Nutrient uptake > sulfur assimilation > sulfite detoxification > sulfite oxidase
Species: Spirodela polyrhiza
Database: MapMan bin assignment (MapMan store resource 545)
Identifier: 25.2.2.1
Parent bin: Nutrient uptake > sulfur assimilation > sulfite detoxification

Genes assigned to this bin (2):
- spipo13g0026400
- spipo13g0026700
